L-serine biosynthesis in Croceivirga radicis

Class: Amino-acid biosynthesis. Proteins placed by automatic annotation (unreviewed entries).

Sub-pathway: L-serine from 3-phospho-D-glycerate
Step 1 of 3: phosphoglycerate dehydrogenase (EC 1.1.1.95); 2-oxoglutarate reductase (EC 1.1.1.399). Genes: BUL40_06295 (A0A1V6LTW6)
  (2R)-3-phosphoglycerate + NAD(+) = 3-phosphooxypyruvate + NADH + H(+) [RHEA:12641]
  (R)-2-hydroxyglutarate + NAD(+) = 2-oxoglutarate + NADH + H(+) [RHEA:49612]
Step 2 of 3: phosphoserine transaminase (EC 2.6.1.52). Genes: serC (BUL40_07480, A0A1V6LSA3)
  O-phospho-L-serine + 2-oxoglutarate = 3-phosphooxypyruvate + L-glutamate [RHEA:14329]
  4-(phosphooxy)-L-threonine + 2-oxoglutarate = (R)-3-hydroxy-2-oxo-4-phosphooxybutanoate + L-glutamate [RHEA:16573]
